L-isoleucine biosynthesis in Carnobacterium iners

Class: Amino-acid biosynthesis. Proteins placed by automatic annotation (unreviewed entries).

Sub-pathway: L-isoleucine from 2-oxobutanoate
Step 4 of 4: branched-chain-amino-acid transaminase (EC 2.6.1.42). Genes: SAMN04488700_0742 (A0A1X7MSA9)
  L-isoleucine + 2-oxoglutarate = (S)-3-methyl-2-oxopentanoate + L-glutamate [RHEA:24801]
  L-valine + 2-oxoglutarate = 3-methyl-2-oxobutanoate + L-glutamate [RHEA:24813]
  L-leucine + 2-oxoglutarate = 4-methyl-2-oxopentanoate + L-glutamate [RHEA:18321]
